Vesicle trafficking > post-Golgi trafficking > vesicle tethering > RAB-GTPase activation
Coffea canephora, MapMan bin assignment (PLAZA 5.0)

Identifier: 22.3.4.2
Parent bin: Vesicle trafficking > post-Golgi trafficking > vesicle tethering
Child terms with annotated genes: Vesicle trafficking > post-Golgi trafficking > vesicle tethering > RAB-GTPase activation > RAB-GTPase-activating protein (RAB-GAP) (15)

Vesicle trafficking > post-Golgi trafficking > vesicle tethering > RAB-GTPase activation > RAB-GTPase-activating protein (RAB-GAP) (15):
Cc03_g07990, Cc06_g03380, Cc05_g13350, Cc06_g08430, Cc09_g02300, Cc00_g10750, Cc08_g16720, Cc05_g11090, Cc01_g18100, Cc03_g11850, Cc02_g01050, Cc06_g08140, Cc03_g12480, Cc00_g04680, Cc02_g35740
